One subsystem of EMBL GEMs Desulfovermiculus halophilus DSM 18834, a genome-scale metabolic model of Desulfovermiculus halophilus DSM 18834: 9 reactions and 6 genes.
The model file names no subsystems; reactions are grouped by the subsystem or pathway that their identifiers have in BiGG, VMH, KEGG or MetaCyc, so a group may be only a fragment of its pathway.

1. 3-methylbutanoic acid transport via diffusion (extracellular to periplasm)
   3-Methylbutanoic acid [extracellular space] <=> 3-Methylbutanoic acid [periplasm]
   Genes: WP_084288066.1

2. Arsenate transporter (extracellular to periplasm)
   Arsenate [extracellular space] <=> Arsenate [periplasm]
   Genes: WP_084288066.1

3. Butanol transport via diffusion (extracellular to periplasm)
   Butanol [extracellular space] <=> Butanol [periplasm]
   Genes: WP_084288066.1

4. CHOLS LPAREN ex RPAREN
   Choline sulfate [extracellular space] <=> Choline sulfate [periplasm]

5. Guanine transport via diffusion (extracellular to periplasm)
   Guanine [extracellular space] <=> Guanine [periplasm]
   Genes: WP_084288066.1

6. 4-hydroxyphenylacetate transport via diffusion (extracellular to periplasm)
   4-Hydroxyphenylacetate [extracellular space] <=> 4-Hydroxyphenylacetate [periplasm]

7. KDO(2)-lipid IV A transport via vector (periplasm to extracellular)
   KDO(2)-lipid IV(A) [periplasm] => KDO(2)-lipid IV(A) [extracellular space]

8. Salmochelin S4 Fe III transport via ton system extracellular
   H+ [periplasm] + Salmochelin-S4-Fe-III [extracellular space] => H+ [cytosol] + Salmochelin-S4-Fe-III [periplasm]
   Genes: (WP_027369623.1 and WP_027370815.1 and WP_051564674.1 and WP_084287618.1) or (WP_027369623.1 and WP_051564674.1 and WP_084287618.1 and WP_084288162.1)

9. Toluene  outer membrane porin transport
   Toluene [extracellular space] <=> Toluene [periplasm]
   Genes: WP_084288066.1

Genes: WP_084288066.1, WP_027369623.1, WP_027370815.1, WP_051564674.1, WP_084287618.1, WP_084288162.1

Subsystem: Transport, Outer Membrane